A KEGG organism pathway
Organism: Marinilactibacillus sp. 15R (Prokaryotes > Bacteria > Bacilli > Marinilactibacillus)
Projected from a reference pathway through KEGG orthologs, so not all of it need apply to this organism.

Reaction sequence 1:
Step 1: L-Glutamate => N-Acetyl-L-glutamate. Acetyl-CoA + L-Glutamate <=> CoA + N-Acetyl-L-glutamate (R00259, EC 2.3.1.1). Catalysed by glutamate N-acetyltransferase / amino-acid N-acetyltransferase: BKP56_00265.
Step 2: N-Acetyl-L-glutamate => N-Acetyl-L-glutamate 5-phosphate. ATP + N-Acetyl-L-glutamate <=> ADP + N-Acetyl-L-glutamate 5-phosphate (R02649, EC 2.7.2.8). Catalysed by acetylglutamate kinase: BKP56_00260.
Step 3: N-Acetyl-L-glutamate 5-phosphate => N-Acetyl-L-glutamate 5-semialdehyde. N-Acetyl-L-glutamate 5-semialdehyde + Orthophosphate + NADP+ <=> N-Acetyl-L-glutamate 5-phosphate + NADPH + H+ (R03443, EC 1.2.1.38). Catalysed by N-acetyl-gamma-glutamyl-phosphate reductase: BKP56_00270.
Step 4: N-Acetyl-L-glutamate 5-semialdehyde => N-Acetylornithine. N-Acetylornithine + 2-Oxoglutarate <=> N-Acetyl-L-glutamate 5-semialdehyde + L-Glutamate (R02283, EC 2.6.1.11). Catalysed by acetylornithine/N-succinyldiaminopimelate aminotransferase: BKP56_00255.
Step 5: N-Acetylornithine <=> L-Ornithine. N-Acetylornithine + L-Glutamate <=> L-Ornithine + N-Acetyl-L-glutamate (R02282, EC 2.3.1.35). Catalysed by glutamate N-acetyltransferase / amino-acid N-acetyltransferase: BKP56_00265.

Reaction sequence 2:
Step 1: Carbamoyl phosphate + L-Ornithine => L-Citrulline. Carbamoyl phosphate + L-Ornithine <=> Orthophosphate + L-Citrulline (R01398, EC 2.1.3.3). Catalysed by ornithine carbamoyltransferase: BKP56_00250.
Step 2: L-Citrulline + L-Aspartate => N-(L-Arginino)succinate. ATP + L-Citrulline + L-Aspartate <=> AMP + Diphosphate + N-(L-Arginino)succinate (R01954, EC 6.3.4.5). Catalysed by argininosuccinate synthase: BKP56_00275.
Step 3: N-(L-Arginino)succinate => L-Arginine + Fumarate. N-(L-Arginino)succinate <=> Fumarate + L-Arginine (R01086, EC 4.3.2.1). Catalysed by argininosuccinate lyase: BKP56_00245.

Reaction sequence 3 (genes listed for only part of it):
Step 1: Ammonia => L-Glutamine. ATP + L-Glutamate + Ammonia <=> ADP + Orthophosphate + L-Glutamine (R00253, EC 6.3.1.2). Catalysed by glutamine synthetase: BKP56_08590, BKP56_08595.
Step 2: L-Glutamine => Carbamoyl phosphate. 2 ATP + L-Glutamine + HCO3- + H2O <=> 2 ADP + Orthophosphate + L-Glutamate + Carbamoyl phosphate (R00575, EC 6.3.5.5). Catalysed by carbamoyl-phosphate synthase large subunit: BKP56_08205; carbamoyl-phosphate synthase small subunit: BKP56_08200.
Step 3: Carbamoyl phosphate => L-Citrulline. Reaction R01398 (BKP56_00250), as in step 1 of reaction sequence 2.
Step 4: L-Citrulline => N-(L-Arginino)succinate. Reaction R01954 (BKP56_00275), as in step 2 of reaction sequence 2.
Step 5: N-(L-Arginino)succinate => L-Arginine. Reaction R01086 (BKP56_00245), as in step 3 of reaction sequence 2.
Step 6: L-Arginine => CO2 + Ammonia. Reaction R13308. No gene is listed for this step.

Further reactions:
- L-Glutamate <=> Ammonia. L-Glutamate + NADP+ + H2O <=> 2-Oxoglutarate + Ammonia + NADPH + H+ (R00248, EC 1.4.1.4). Catalysed by glutamate dehydrogenase (NADP+): BKP56_02735.
- L-Arginine <=> L-Citrulline. L-Arginine + H2O <=> L-Citrulline + Ammonia (R00552, EC 3.5.3.6). Catalysed by arginine deiminase: BKP56_10105.
- L-Glutamine => Ammonia. L-Glutamine + H2O <=> L-Glutamate + Ammonia (R00256, EC 3.5.1.2, 6.3.5.5). Catalysed by carbamoyl-phosphate synthase large subunit: BKP56_08205; carbamoyl-phosphate synthase small subunit: BKP56_08200; phosphoribosylformylglycinamidine synthase subunit PurQ / glutaminase: BKP56_04400.

This pathway is Arginine biosynthesis - Marinilactibacillus sp. 15R.
KEGG pathway marr00220
Class: Metabolism > Amino acid metabolism

Modules complete in this genome:
- Ornithine biosynthesis, glutamate => ornithine (M00028)
- Arginine biosynthesis, ornithine => arginine (M00844)
